EMBL GEMs Actinomadura hibisca NBRC 15177: Transport, Outer Membrane Porin
Organism: Actinomadura hibisca NBRC 15177
91 reactions and 4 genes.
The model file names no subsystems; reactions are grouped by the subsystem or pathway that their identifiers have in BiGG, VMH, KEGG or MetaCyc, so a group may be only a fragment of its pathway.

1. 3 hydroxyphenylacetic acid transport via diffusion extracellular to periplasm (3hoxpactex)
   3 Hydroxyphenylacetic acid [extracellular space] <=> 3 Hydroxyphenylacetic acid [periplasm]
   Genes: WP_067471433.1

2. N-Acetyl-D-glucosamine transport via diffusion (extracellular to periplasm) (ACGAtex)
   N-Acetyl-D-glucosamine [extracellular space] <=> N-Acetyl-D-glucosamine [periplasm]

3. Acetate transport via diffusion (extracellular to periplasm) (ACtex)
   Acetate [extracellular space] <=> Acetate [periplasm]
   Genes: WP_083982512.1 or WP_083982516.1

4. Adenine transport via diffusion (extracellular to periplasm) (ADEtex)
   Adenine [extracellular space] <=> Adenine [periplasm]

5. Agmatine transport via diffusion (extracellular to periplasm) (AGMtex)
   Agmatine [extracellular space] <=> Agmatine [periplasm]

6. Alpha-ketoglutarate transport via diffusion (extracellular to periplasm) (AKGtex)
   2-Oxoglutarate [extracellular space] <=> 2-Oxoglutarate [periplasm]

7. L-alanine transport via diffusion (extracellular to periplasm) (ALAtex)
   L-Alanine [extracellular space] <=> L-Alanine [periplasm]

8. AMP transport via diffusion (extracellular to periplasm) (AMPtex)
   AMP [extracellular space] <=> AMP [periplasm]

9. GlcNAc-anhMurNAc transport via diffusion (extracellular to periplasm) (ANHGMtex)
   N-Acetyl-D-glucosamine(anhydrous)N-Acetylmuramic acid [extracellular space] <=> N-Acetyl-D-glucosamine(anhydrous)N-Acetylmuramic acid [periplasm]

10. Arsenite transport via diffusion (extracellular to periplasm) (ASO3tex)
   Arsenite [extracellular space] <=> Arsenite [periplasm]

11. Beta-alanine transport via diffusion (extracellular to periplasm) (BALAtex)
   Beta-Alanine [extracellular space] <=> Beta-Alanine [periplasm]

12. Butanesulfonate transport via diffusion (extracellular to periplasm) (BUTSO3tex)
   Butanesulfonate [extracellular space] <=> Butanesulfonate [periplasm]
   Genes: WP_083982512.1 or WP_083982516.1

13. Butyrate transport via diffusion (extracellular to periplasm) (BUTtex)
   Butyrate (n-C4:0) [extracellular space] <=> Butyrate (n-C4:0) [periplasm]
   Genes: WP_083982512.1 or WP_083982516.1

14. Calcium (Ca+2) transport via diffusion (extracellular to periplasm) (CA2tex), EC 3.6.3.8
   Calcium [extracellular space] <=> Calcium [periplasm]
   Genes: WP_083982512.1 or WP_083982516.1

15. Cadmium (Cd+2) transport via diffusion (extracellular to periplasm) (CD2tex)
   Cadmium [extracellular space] <=> Cadmium [periplasm]
   Genes: WP_083982512.1 or WP_083982516.1

16. Choline transport via diffusion (extracellular to periplasm) (CHLtex)
   Choline [extracellular space] <=> Choline [periplasm]

17. Cellobiose transport transport via diffusion extracellular to periplasm (CLBtex)
   Cellobiose [extracellular space] <=> Cellobiose [periplasm]
   Genes: WP_067471433.1

18. Cellobiose transport via permease (CLBtpp)
   Cellobiose [periplasm] => Cellobiose [cytosol]

19. Chloride (Cl-1) transport via diffusion (extracellular to periplasm) (CLtex)
   Chloride [extracellular space] <=> Chloride [periplasm]
   Genes: WP_083982512.1 or WP_083982516.1

20. CMP transport via diffusion (extracellular to periplasm) (CMPtex)
   CMP [extracellular space] <=> CMP [periplasm]

21. CO2 transport via diffusion (extracellular to periplasm) (CO2tex)
   CO2 [extracellular space] <=> CO2 [periplasm]
   Genes: WP_083982512.1 or WP_083982516.1

22. Cobalt (Co+2) transport via diffusion (extracellular to periplasm) (COBALT2tex)
   Co2+ [extracellular space] <=> Co2+ [periplasm]
   Genes: WP_083982512.1 or WP_083982516.1

23. L-carnitine transport via diffusion (extracellular to periplasm) (CRNtex)
   L-Carnitine [extracellular space] <=> L-Carnitine [periplasm]

24. Copper (Cu+2) transport via diffusion (extracellular to periplasm) (CU2tex)
   Cu2+ [extracellular space] <=> Cu2+ [periplasm]
   Genes: WP_083982512.1 or WP_083982516.1

25. Cytidine transport via diffusion (extracellular to periplasm) (CYTDtex)
   Cytidine [extracellular space] <=> Cytidine [periplasm]

26. DAMP transport via diffusion (extracellular to periplasm) (DAMPtex)
   DAMP [extracellular space] <=> DAMP [periplasm]

27. D-arabinose transport via diffusion (extracellular to periplasm) (DARBtex)
   D Arabinose [extracellular space] <=> D Arabinose [periplasm]
   Genes: WP_067471433.1

28. Decanoate transport via diffusion (extracellular to periplasm) (DCAtex)
   Decanoate (n-C10:0) [extracellular space] <=> Decanoate (n-C10:0) [periplasm]

29. DCMP transport via diffusion (extracellular to periplasm) (DCMPtex)
   DCMP [extracellular space] <=> DCMP [periplasm]

30. DGMP transport via diffusion (extracellular to periplasm) (DGMPtex)
   DGMP [extracellular space] <=> DGMP [periplasm]

31. Deoxyguanosine transport via diffusion (extracellular to periplasm) (DGSNtex)
   Deoxyguanosine [extracellular space] <=> Deoxyguanosine [periplasm]

32. D-lactate transport via diffusion (extracellular to periplasm) (D_LACtex)
   D-Lactate [extracellular space] <=> D-Lactate [periplasm]

33. D-serine transport via diffusion (extracellular to periplasm) (DSERtex)
   D-Serine [extracellular space] <=> D-Serine [periplasm]

34. DTMP transport via diffusion (extracellular to periplasm) (DTMPtex)
   DTMP [extracellular space] <=> DTMP [periplasm]

35. Ethanesulfonate transport via diffusion (extracellular to periplasm) (ETHSO3tex)
   Ethanesulfonate [extracellular space] <=> Ethanesulfonate [periplasm]
   Genes: WP_083982512.1 or WP_083982516.1

36. Ethanol transport via diffusion (extracellular to periplasm) (ETOHtex)
   Ethanol [extracellular space] <=> Ethanol [periplasm]
   Genes: WP_083982512.1 or WP_083982516.1

37. Iron (II) transport via diffusion (extracellular to periplasm) (FE2tex)
   Fe2+ [extracellular space] <=> Fe2+ [periplasm]
   Genes: WP_083982512.1 or WP_083982516.1

38. Iron (III) transport via diffusion (extracellular to periplasm) (FE3tex)
   Fe3+ [extracellular space] <=> Fe3+ [periplasm]
   Genes: WP_083982512.1 or WP_083982516.1

39. Formate transport via diffusion (extracellular to periplasm) (FORtex)
   Formate [extracellular space] <=> Formate [periplasm]
   Genes: WP_083982512.1 or WP_083982516.1

40. D-galacturonate transport via diffusion (extracellular to periplasm) (GALURtex)
   D-Galacturonate [extracellular space] <=> D-Galacturonate [periplasm]
   Genes: WP_083982512.1 or WP_083982516.1

41. D-glucuronat transport via diffusion (extracellular to periplasm) (GLCURtex)
   D-Glucuronate [extracellular space] <=> D-Glucuronate [periplasm]
   Genes: WP_083982512.1 or WP_083982516.1

42. Glycine betaine transport via diffusion (extracellular to periplasm) (GLYBtex)
   Glycine betaine [extracellular space] <=> Glycine betaine [periplasm]

43. Glycerol transport via diffusion (extracellular to periplasm) (GLYCtex)
   Glycerol [extracellular space] <=> Glycerol [periplasm]
   Genes: WP_083982512.1 or WP_083982516.1

44. Glycine transport via diffusion (extracellular to periplasm) (GLYtex)
   Glycine [extracellular space] <=> Glycine [periplasm]

45. GMP transport via diffusion (extracellular to periplasm) (GMPtex)
   GMP [extracellular space] <=> GMP [periplasm]

46. Guanosine transport via diffusion (extracellular to periplasm) (GSNtex)
   Guanosine [extracellular space] <=> Guanosine [periplasm]

47. H2O transport via diffusion (extracellular to periplasm) (H2Otex)
   H2O [extracellular space] <=> H2O [periplasm]
   Genes: WP_083982512.1 or WP_083982514.1 or WP_083982516.1 (can also be spontaneous)

48. Hydrogen transport via diffusion (extracellular to periplasm) (H2tex)
   H2 [extracellular space] <=> H2 [periplasm]
   Genes: WP_083982512.1 or WP_083982516.1

49. L-histidine transport via diffusion (extracellular to periplasm) (HIStex)
   L-Histidine [extracellular space] <=> L-Histidine [periplasm]

50. Proton transport via diffusion (extracellular to periplasm) (Htex)
   H+ [extracellular space] <=> H+ [periplasm]
   Genes: WP_083982512.1 or WP_083982516.1

51. Hypoxanthine transport via diffusion (extracellular to periplasm) (HYXNtex)
   Hypoxanthine [extracellular space] <=> Hypoxanthine [periplasm]
   Genes: WP_083982512.1 or WP_083982516.1

52. L-isoleucine transport via diffusion (extracellular to periplasm) (ILEtex)
   L-Isoleucine [extracellular space] <=> L-Isoleucine [periplasm]
   Genes: WP_083982512.1 or WP_083982516.1

53. IMP transport via diffusion (extracellular to periplasm) (IMPtex)
   IMP [extracellular space] <=> IMP [periplasm]

54. Isethionate transport via diffusion (extracellular to periplasm) (ISETACtex)
   Isethionic acid [extracellular space] <=> Isethionic acid [periplasm]
   Genes: WP_083982512.1 or WP_083982516.1

55. Potassium transport via diffusion (extracellular to periplasm) (Ktex)
   Potassium [extracellular space] <=> Potassium [periplasm]
   Genes: WP_083982512.1 or WP_083982516.1

56. L-leucine transport via diffusion (extracellular to periplasm) (LEUtex)
   L-Leucine [extracellular space] <=> L-Leucine [periplasm]
   Genes: WP_083982512.1 or WP_083982516.1

57. L-lactate transport via diffusion (extracellular to periplasm) (L_LACtex)
   L-Lactate [extracellular space] <=> L-Lactate [periplasm]

58. L-lysine transport via diffusion (extracellular to periplasm) (LYStex)
   L-Lysine [extracellular space] <=> L-Lysine [periplasm]
   Genes: WP_083982512.1 or WP_083982516.1

59. Methanol transport via diffusion (extracellular to periplasm) (MEOHtex)
   Methanol [extracellular space] <=> Methanol [periplasm]
   Genes: WP_083982512.1 or WP_083982516.1

60. Magnesium (Mg+2) transport via diffusion (extracellular to periplasm) (MG2tex)
   Magnesium [extracellular space] <=> Magnesium [periplasm]
   Genes: WP_083982512.1 or WP_083982516.1

61. Manganese (Mn+2) transport via diffusion (extracellular to periplasm) (MNtex)
   Mn2+ [extracellular space] <=> Mn2+ [periplasm]
   Genes: WP_083982512.1 or WP_083982516.1

62. Molybdate transport via diffusion (extracellular to periplasm) (MOBDtex)
   Molybdate [extracellular space] <=> Molybdate [periplasm]
   Genes: WP_083982512.1 or WP_083982516.1

63. Methanesulfonate transport via diffusion (extracellular to periplasm) (MSO3tex)
   Methanesulfonate [extracellular space] <=> Methanesulfonate [periplasm]
   Genes: WP_083982512.1 or WP_083982516.1

64. Sodium transport via diffusion (extracellular to periplasm) (NAtex)
   Sodium [extracellular space] <=> Sodium [periplasm]
   Genes: WP_083982512.1 or WP_083982516.1

65. Ammonia transport via diffusion (extracellular to periplasm) (NH4tex)
   Ammonium [extracellular space] <=> Ammonium [periplasm]
   Genes: WP_083982512.1 or WP_083982516.1 (can also be spontaneous)

66. Nickel transport via diffusion (extracellular to periplasm) (NI2tex)
   Nickel [extracellular space] <=> Nickel [periplasm]
   Genes: WP_083982512.1 or WP_083982516.1

67. Nitrite transport via diffusion (extracellular to periplasm) (NO2tex)
   Nitrite [extracellular space] <=> Nitrite [periplasm]
   Genes: WP_083982512.1 or WP_083982516.1

68. Nitrate transport via diffusion (extracellular to periplasm) (NO3tex)
   Nitrate [extracellular space] <=> Nitrate [periplasm]
   Genes: WP_083982512.1 or WP_083982516.1

69. Octanoate transport via diffusion (extracellular to periplasm) (OCTAtex)
   Octanoate (n-C8:0) [extracellular space] <=> Octanoate (n-C8:0) [periplasm]

70. Phosphate transport via diffusion (extracellular to periplasm) (PItex)
   Phosphate [extracellular space] <=> Phosphate [periplasm]
   Genes: WP_083982512.1 or WP_083982516.1

71. Propionate transport via diffusion (PPAtex)
   Propionate (n-C3:0) [extracellular space] <=> Propionate (n-C3:0) [periplasm]
   Genes: WP_083982512.1 or WP_083982516.1

72. L-Prolinylglycine transport via diffusion (extracellular to periplasm) (PROGLYtex)
   L-Prolinylglycine [extracellular space] <=> L-Prolinylglycine [periplasm]

73. Putrescine transport via diffusion (extracellular to periplasm) (PTRCtex)
   Putrescine [extracellular space] <=> Putrescine [periplasm]

74. Pyruvate transport via diffusion (extracellular to periplasm) (PYRtex)
   Pyruvate [extracellular space] <=> Pyruvate [periplasm]
   Genes: WP_083982512.1 or WP_083982516.1

75. Raffinose transport transport via diffusion extracellular to periplasm (RAFFtex)
   Raffinose [extracellular space] <=> Raffinose [periplasm]
   Genes: WP_067471433.1

76. Ribose transport via diffusion (extracellular to periplasm) (RIBtex)
   D-Ribose [extracellular space] <=> D-Ribose [periplasm]

77. Salicin transport transport via diffusion extracellular to periplasm (SALCNtex)
   Salicin [extracellular space] <=> Salicin [periplasm]
   Genes: WP_067471433.1

78. Shikimate transport via diffusion (extracellular to periplasm) (SKMtex)
   Shikimate [extracellular space] <=> Shikimate [periplasm]

79. Sulfate transport via diffusion (extracellular to periplasm) (SO4tex)
   Sulfate [extracellular space] <=> Sulfate [periplasm]
   Genes: WP_083982512.1 or WP_083982516.1

80. Sulfoaceate transport via diffusion (extracellular to periplasm) (SULFACtex)
   Sulfoacetate [extracellular space] <=> Sulfoacetate [periplasm]
   Genes: WP_083982512.1 or WP_083982516.1

81. D-tartrate transport via diffusion (extracellular to periplasm) (TARTRDtex)
   D-tartrate [extracellular space] <=> D-tartrate [periplasm]

82. Taurine transport via diffusion (extracellular to periplasm) (TAURtex)
   Taurine [extracellular space] <=> Taurine [periplasm]
   Genes: WP_083982512.1 or WP_083982516.1

83. Thiosulfate transport via diffusion (extracellular to periplasm) (TSULtex)
   Thiosulfate [extracellular space] <=> Thiosulfate [periplasm]
   Genes: WP_083982512.1 or WP_083982516.1

84. UMP transport via diffusion (extracellular to periplasm) (UMPtex)
   UMP [extracellular space] <=> UMP [periplasm]

85. Uracil transport via diffusion (extracellular to periplasm) (URAtex)
   Uracil [extracellular space] <=> Uracil [periplasm]

86. L-valine transport via diffusion (extracellular to periplasm) (VALtex)
   L-Valine [extracellular space] <=> L-Valine [periplasm]
   Genes: WP_083982512.1 or WP_083982516.1

87. XMP transport via diffusion (extracellular to periplasm) (XMPtex)
   Xanthosine 5'-phosphate [extracellular space] <=> Xanthosine 5'-phosphate [periplasm]

88. Xanthosine transport via diffusion (extracellular to periplasm) (XTSNtex)
   Xanthosine [extracellular space] <=> Xanthosine [periplasm]

89. D-xylose transport via diffusion (extracellular to periplasm) (XYLtex)
   D-Xylose [extracellular space] <=> D-Xylose [periplasm]

90. L-xylulose transport via diffusion (extracellular to periplasm) (XYLUtex)
   L-Xylulose [extracellular space] <=> L-Xylulose [periplasm]

91. Zinc (Zn+2) transport via diffusion (extracellular to periplasm) (Zn2tex)
   Zinc [extracellular space] <=> Zinc [periplasm]
   Genes: WP_083982512.1 or WP_083982516.1